EMBL GEMs Calditerrivibrio nitroreducens DSM 19672: Methionine Metabolism
Organism: Calditerrivibrio nitroreducens DSM 19672
9 reactions and 5 genes.
The model file names no subsystems; reactions are grouped by the subsystem or pathway that their identifiers have in BiGG, VMH, KEGG or MetaCyc, so a group may be only a fragment of its pathway.

- Acetyl-CoA + L-Homoserine ⇌ Coenzyme A + O Acetyl L homoserine in the cytosol. Homoserine O trans acetylase (EC 2.3.1.31), encoded by WP_013451518.1.
- Hydrogen sulfide + O Acetyl L homoserine → Acetate + H+ + L-Homocysteine in the cytosol. O acetylhomoserine  thiol  lyase (EC 2.5.1.49), encoded by WP_013450565.1.
- S-Adenosyl-L-homocysteine + H2O ⇌ Adenosine + L-Homocysteine in the cytosol. Adenosylhomocysteinase (EC 3.3.1.1), encoded by WP_041723781.1.
- 5-Methyltetrahydrofolate + L-Homocysteine → H+ + L-Methionine + 5,6,7,8-Tetrahydrofolate in the cytosol. Methionine synthase (EC 2.1.1.13), encoded by WP_013450377.1.
- ATP + H2O + L-Methionine → S-Adenosyl-L-methionine + Phosphate + Diphosphate in the cytosol. Methionine adenosyltransferase (EC 2.5.1.6), encoded by WP_013451000.1.
- S-Adenosyl-L-methionine + Cytosine ⇌ S-Adenosyl-L-homocysteine + H+ + 5-Methylcytosine in the cytosol. Cytosine 5 methyltransferase (EC 2.1.1.37), no gene assigned.
- L-Homoserine + Succinyl-CoA → Coenzyme A + O-Succinyl-L-homoserine in the cytosol. Homoserine O-succinyltransferase (EC 2.3.1.46), no gene assigned.
- L-Cysteine + O-Succinyl-L-homoserine → L-Cystathionine + H+ + Succinate in the cytosol. O-succinylhomoserine lyase (L-cysteine) (EC 2.5.1.48), encoded by WP_013450565.1.
- L-Cystathionine + H2O → L-Homocysteine + Ammonium + Pyruvate in the cytosol. Cystathionine b-lyase (EC 4.4.1.8), no gene assigned.